NAD de novo biosynthesis I (from aspartate) in Minicystis rosea
Subsystem of Minicystis-rosea (paromita98/RECONSTRUCTION-OF-GENOME-SCALE-METABOLIC-MODEL), a genome-scale metabolic model of Minicystis rosea. It holds 9 reactions and 3 genes.

reaction | equation | compartment | EC | gene rule | PMID
ATP:nicotinamide-nucleotide adenylyltransferase | ATP + Nicotinamide ribonucleotide <-> NAD + PPi | cytosol | 2.7.7.18 | - | -
L-Aspartic acid:oxygen oxidoreductase (deaminating) | H2O + O2 + L-Aspartate -> H2O2 + NH3 + Oxaloacetate | cytosol | 1.4.3.16 | NZ_CP016211_1_11104547_11102988 | -
L-aspartate:oxygen oxidoreductase | O2 + L-Aspartate -> H+ + H2O2 + Iminoaspartate | cytosol | 1.4.3.16 | NZ_CP016211_1_11104547_11102988 | -
glycerone phosphate:iminosuccinate alkyltransferase (cyclizing) | Iminoaspartate + Glycerone-phosphate -> 2 H2O + Phosphate + Quinolinate | cytosol | 2.5.1.72 | NZ_CP016211_1_12378730_12377765 | -
Nicotinate-nucleotide:pyrophosphate phosphoribosyltransferase (carboxylating) | H+ + PRPP + Quinolinate -> CO2 + PPi + Nicotinate ribonucleotide | cytosol | 2.4.2.19 | - | -
ATP:nicotinamide-nucleotide adenylyltransferase | ATP + Nicotinate ribonucleotide <-> PPi + Deamido-NAD | cytosol | 2.7.7.18 | - | -
deamido-NAD+:ammonia ligase (AMP-forming) | NH3 + ATP + Deamido-NAD -> 2 H+ + NAD + AMP + PPi | cytosol | 6.3.5.1 | NZ_CP016211_1_10761219_10762934 | -
Deamido-NAD+:L-glutamine amido-ligase (AMP-forming) | H2O + ATP + L-Glutamine + Deamido-NAD -> 2 H+ + NAD + L-Glutamate + AMP + PPi | cytosol | 6.3.5.1 | NZ_CP016211_1_10761219_10762934 | -
L-aspartate : fumarate oxidoreductase (deaminating) | L-Aspartate + Fumarate -> H+ + Succinate + Iminoaspartate | cytosol | 1.4.3.16 | NZ_CP016211_1_11104547_11102988 | -